Clusters of the STRING functional association network
Organism: Lactiplantibacillus plantarum WCFS1

Mixed, incl. Calcium, and Peptidase S9, prolyl oligopeptidase, catalytic domain: lp_1760, lp_1774, lp_2923, lp_3569, lp_3570
Mixed, incl. Alpha/beta hydrolase fold, and Alpha/beta hydrolase family: lp_0120, lp_0121, lp_0122, lp_0972, lp_0973, xylP2
Mixed, incl. Phosphoglycerate mutase family, and Threonine/Serine exporter, ThrE: lp_0068, ptp1, pgm1, lp_0432, rpoE, lp_0827, lp_0828, lp_0829, lp_0830, lp_0831, lp_0910, lp_0945, lp_0947, lp_0948, lp_0949, lp_0950, lp_0967, lp_0968, lp_0969, lp_0970, lp_0971, lp_0998, lp_0999, lp_1275, lp_1276, mprF-2, pgm5, lp_2157, lp_2231a, lp_2231b, ppiB, ptp3, pgm7, lp_2864, lp_2865, lp_2866, lp_2867, pgm8, ptp2, lp_3402, lp_3403, lp_3404, lp_3405
Mixed, incl. Phosphoglycerate mutase family, and YibE/F-like: pgm1, lp_0432, rpoE, lp_0827, lp_0828, lp_0829, lp_0830, lp_0831, lp_0910, lp_0945, lp_0947, lp_0948, lp_0949, lp_0950, lp_0967, lp_0968, lp_0969, lp_0970, lp_0971, lp_1275, lp_1276, mprF-2, pgm5, lp_2157, pgm7, lp_2864, lp_2865, lp_2866, lp_2867, pgm8
Mostly uncharacterized, incl. YibE/F-like, and UvrD-like helicase C-terminal domain: lp_0432, rpoE, lp_0827, lp_0828, lp_0829, lp_0830, lp_0831, lp_0910, lp_0945, lp_0947, lp_0948, lp_0949, lp_0950, lp_0967, lp_0968, lp_0969, lp_0970, lp_1275, lp_1276, mprF-2, lp_2157
Mixed, incl. UvrD-like helicase C-terminal domain, and RNA polymerase activity: lp_0432, rpoE, lp_0910, lp_1275, lp_1276, mprF-2, lp_2157
Exonuclease, and PIN-like domain superfamily: recQ1, polA, sbcC, sbcD, recJ
Mixed, incl. AAA domain, and Transmembrane secretion effector: lp_0827, lp_0828, lp_0829, lp_0830, lp_0831, lp_0945, lp_0947, lp_0948, lp_0949, lp_0950
Mixed, incl. AAA domain, and ATPase-coupled inorganic anion transmembrane transporter activity: lp_0827, lp_0947, lp_0948, lp_0949, lp_0950
Phosphoglycerate mutase family: pgm1, lp_0971, pgm5, pgm7, pgm8
Threonine/Serine exporter, ThrE, and Tyrosine phosphatase family: lp_0068, ptp1, lp_0998, lp_0999, lp_2231a, lp_2231b, ppiB, ptp3, ptp2, lp_3402, lp_3403, lp_3404, lp_3405
Threonine/Serine exporter, ThrE, and Membrane transport protein: lp_0068, lp_0998, lp_0999, lp_3402, lp_3403, lp_3404, lp_3405
Tyrosine phosphatase family, and Rotamase: ptp1, lp_2231a, lp_2231b, ppiB, ptp3, ptp2
Mixed, incl. DegV, and NADPH-dependent FMN reductase-like: lp_0243, lp_0244, lp_1079, lp_1347, lp_1348, lp_1351, lp_1625, lp_1626, lp_1796, lp_1797, lp_1798, lp_1799, lp_1800, lp_1801, lp_1859, lp_1860, lp_1868, lp_2075, lp_2076, lp_2077, lp_2534, lp_2732, lp_2733, lp_2887, lp_3252, lp_3256, lp_3257, lp_3259, lp_3669
Mixed, incl. DegV, and DhaL domain: lp_1079, lp_1625, lp_1626, lp_1796, lp_1797, lp_1798, lp_1799, lp_1800, lp_1801, lp_1868, lp_2534, lp_3252, lp_3256, lp_3257, lp_3259, lp_3669
DegV, and DhaL domain: lp_1079, lp_1625, lp_1626, lp_1868, lp_2534, lp_3252, lp_3256, lp_3257, lp_3259, lp_3669
DegV, and DhaL domain: lp_1079, lp_1625, lp_1626, lp_1868, lp_3669
Mixed, incl. Toxin-antitoxin complex, and UTP-monosaccharide-1-phosphate uridylyltransferase activity: lp_1796, lp_1797, lp_1798, lp_1799, lp_1800, lp_1801
Mixed, incl. Vesicle, and NADPH-dependent FMN reductase-like: lp_0243, lp_0244, lp_1859, lp_1860, lp_2075, lp_2076, lp_2077, lp_2732, lp_2733, lp_2887
Vesicle, and Monooxygenase: lp_0243, lp_0244, lp_1859, lp_1860, lp_2887
NADPH-dependent FMN reductase-like, and LytR_cpsA_psr family: lp_2075, lp_2076, lp_2077, lp_2732, lp_2733
Mostly uncharacterized, incl. Aminoacylase activity, and CorA, cytoplasmic domain: lp_0085, lp_0237, lp_0734, lp_1357, lp_1358, lp_1662, lp_1663, lp_1664, lp_1667, lp_1668, lp_1669, lp_2205, lp_2206, lp_2564, lp_2565, lp_2566, napA3, amd, lp_3223, lp_3224, lp_3225, lp_3226, lp_3227, glyK, lp_3268, lp_3292, pacL3, cpdB
Mixed, incl. Aminoacylase activity, and CorA, cytoplasmic domain: lp_0085, lp_0237, lp_0734, lp_1357, lp_1358, lp_1662, lp_1663, lp_1664, lp_1667, lp_1668, lp_1669, lp_2205, lp_2206, lp_2564, lp_2565, lp_2566, napA3, amd, lp_3292, pacL3
Mostly uncharacterized, incl. Aminoacylase activity, and Domain of unknown function DUF1648: lp_1357, lp_1358, lp_1662, lp_1663, lp_1664, lp_1667, lp_1668, lp_1669, napA3, lp_3292, pacL3
Mixed, incl. Domain of unknown function DUF1648, and Antiport: lp_1667, lp_1668, lp_1669, napA3, pacL3
Mixed, incl. SOS response, and DJ-1/PfpI: lp_0960, rarA, lp_1611, lexA, dinP, recA, lp_3022, umuC, lp_3141, lp_3142
Mixed, incl. MatE, and CorA, cytoplasmic domain: lp_0085, lp_0237, lp_2564, lp_2565, lp_2566
SOS response, and Ribonuclease H superfamily: lp_0960, lp_1611, lexA, dinP, recA
Mixed, incl. TRAM domain, and DUF218 domain: lp_3223, lp_3224, lp_3225, lp_3226, lp_3227
Mixed, incl. Transposition, and DNA strand exchange activity: tnpR1, tnpR2, tnpA, crcB1, crcB2, lp_0215, ISP2_1, pacL2, lp_0568, tex, lp_0570, lp_0574, ISP2_2, lp_1259, lp_1260, ISP1_2, ISP1_3, ISP1_4, lp_1698, lp_1699, lp_1716, lp_1717, lp_1718, ISP1_7, lp_2503, lp_2504, lp_2507, lp_2508, lp_2509, ISP1_8, lp_2789, lp_2948, lp_2949, zmp4, ISP1_10, ISP2_4N, ISP2_4C, ileT
Mixed, incl. Transposition, and Zinc-ribbon domain: pacL2, lp_0568, tex, lp_0570, lp_0574, ISP2_2, ISP1_2, ISP1_3, ISP1_4, lp_1698, lp_1699, lp_1716, lp_1717, lp_1718, ISP1_7, ISP1_8, lp_2948, lp_2949, zmp4, ISP1_10, ISP2_4N, ISP2_4C
Mixed, incl. Zinc-ribbon domain, and Monooxygenase: pacL2, lp_0568, tex, lp_0570, lp_0574, ISP1_2, lp_1698, lp_1699, lp_1716, lp_1717, lp_1718, lp_2948, lp_2949, zmp4
Mixed, incl. Zinc-ribbon domain, and Peptidase C39-like: pacL2, lp_0568, tex, lp_0570, lp_0574, lp_2948, lp_2949, zmp4
Transposition: ISP2_2, ISP1_3, ISP1_4, ISP1_7, ISP1_10, ISP2_4N, ISP2_4C
Mixed, incl. DNA strand exchange activity, and Fluoride transmembrane transport: tnpR1, tnpR2, tnpA, crcB1, crcB2, lp_0215, ISP2_1, lp_1259, lp_1260, lp_2503, lp_2504, lp_2507, lp_2508, lp_2509, lp_2789, ileT
Mixed, incl. DNA strand exchange activity, and Fluoride transmembrane transport: tnpR1, tnpR2, tnpA, crcB1, crcB2, lp_0215, ISP2_1
Mixed, incl. Sugar transport protein, and ACT domain: lp_2503, lp_2504, lp_2507, lp_2508, lp_2509
Mixed, incl. HxlR-like helix-turn-helix, and DNA modification: lp_0089, lp_0132, lp_0133, lp_0134, lp_0136, lp_0137, lp_0190, lp_0206, lp_0862, pdxK, lp_0921, hsdR, hsdM, hsdS1, lp_0941, hsdS2, hsdS3, lp_1352, lp_1519, lp_1521, lp_1522, mrr, lp_1918, lp_1930, lp_2453, lp_2454, lp_2455, lp_2677, lp_2802, lp_2803, lp_2804, chpA, lp_2883, lp_2890, lp_2926, lp_2964, lp_2967, lp_2968, lp_3025, lp_3026, lp_3027, lp_3028, lp_3029, lp_3030, lp_3031, lp_3032, lp_3033, lp_3034, ISP1_9, lp_3081, lp_3082, lp_3095, lp_3096, lp_3143, lp_3144, lp_3145, lp_3355, fic, lp_3478
Mixed, incl. DNA modification, and HxlR-like helix-turn-helix: lp_0862, lp_0921, hsdR, hsdM, hsdS1, lp_0941, hsdS2, hsdS3, lp_1352, mrr, lp_1930, lp_2453, lp_2454, lp_2455, lp_2964, lp_2967, lp_2968, lp_3025, lp_3026, lp_3027, lp_3028, lp_3029, lp_3030, lp_3031, lp_3032, lp_3033, lp_3034, ISP1_9, lp_3081, lp_3082, lp_3095, lp_3096, lp_3143, lp_3355
Mixed, incl. HxlR-like helix-turn-helix, and NAD(P)-binding domain: lp_0921, lp_1352, lp_1930, lp_3025, lp_3026, lp_3027, lp_3028, lp_3029, lp_3030, lp_3031, lp_3032, lp_3033, lp_3034, ISP1_9, lp_3081, lp_3082, lp_3095, lp_3096, lp_3143, lp_3355
